# Protein translocation > nucleus > nucleocytoplasmic transport > cargo receptor activities > import karyopherin (IMB5)

Organism: Eragrostis curvula
Source: MapMan bin assignment (PLAZA 5.0)

Genes assigned to this bin (1):
- EJB05_45254

Identifier: 23.5.1.2.6
Parent bin: Protein translocation > nucleus > nucleocytoplasmic transport > cargo receptor activities
